# Arabinogalactan biosynthesis - Mycobacterium - Kocuria sp. KD4
KEGG pathway kod00572
Organism: Kocuria sp. KD4 (Prokaryotes > Bacteria > Actinomycetota > Kocuria)
The steps and any description are KEGG's general ones. This genome's genes are matched to them by orthology.
Class: Metabolism > Glycan biosynthesis and metabolism

Just like lipoarabinomannan (map00571), arabinogalactan (AG) is a major heteropolysaccharide found on the mycobacterium cell wall. AG consists of a linear galactan chain of galactofuranosyl (Galf) residues covalently connected to peptidoglycan (PG), with branches of three similar arabinan chains comprising arabinofuranosyl (Araf) residues. The non-reducing ends of arabinans are often covalently attached to the long fatty acids of mycolic acids. Thus, the covalently linked network of PG and mycolylated AG, termed the mycolyl-arabinogalactan-peptidoglycan (mAGP) complex, forms an exceptionally robust cell wall and provides a permeability barrier to antibiotics.

## Galactofuranan biosynthesis, decaprenyl phosphate + UDP-GlcNAc (+ dTDP-Rha/UDP-Galf) => GL-5 (module M00888, partly present)
1) Decaprenol phosphate + UDP-N-acetyl-D-glucosamine => GlcNAc-pyrophosphoryldecaprenol. UDP-N-acetyl-D-glucosamine + Decaprenol phosphate <=> UMP + GlcNAc-pyrophosphoryldecaprenol (R12075, EC 2.7.8.35). Catalysed by UDP-GlcNAc:undecaprenyl-phosphate/decaprenyl-phosphate GlcNAc-1-phosphate transferase: HBK84_05035.
2) GlcNAc-pyrophosphoryldecaprenol + dTDP-L-rhamnose => Rhamnosyl-N-acetyl-glucosaminyl-decaprenyl diphosphate. Reaction R12077. No gene is listed for this step.
3) Rhamnosyl-N-acetyl-glucosaminyl-decaprenyl diphosphate + UDP-alpha-D-galactofuranose => Glycolipid 3. UDP-alpha-D-galactofuranose + Rhamnosyl-N-acetyl-glucosaminyl-decaprenyl diphosphate <=> UDP + Glycolipid 3 (R12078, EC 2.4.1.287). Catalysed by rhamnopyranosyl-N-acetylglucosaminyl-diphospho-decaprenol beta-1,3/1,4-galactofuranosyltransferase: HBK84_05020.
4) Glycolipid 3 => Glycolipid 4. UDP-alpha-D-galactofuranose + Glycolipid 3 <=> UDP + Glycolipid 4 (R12079, EC 2.4.1.287). Catalysed by rhamnopyranosyl-N-acetylglucosaminyl-diphospho-decaprenol beta-1,3/1,4-galactofuranosyltransferase: HBK84_05020.
5) Glycolipid 4 => Glycolipid 5. UDP-alpha-D-galactofuranose + Glycolipid 4 <=> UDP + Glycolipid 5 (R12080, EC 2.4.1.288). Catalysed by galactofuranosylgalactofuranosylrhamnosyl-N-acetylglucosaminyl-diphospho-decaprenol beta-1,5/1,6-galactofuranosyltransferase: HBK84_04750.
